Gluconeogenesis in Caulobacter vibrioides OR37

Class: Carbohydrate biosynthesis. Proteins placed by automatic annotation (unreviewed entries).

Member: glucose-6-phosphate isomerase (EC 5.3.1.9). Genes: pgi (OR37_00711, R0ENF1)
  alpha-D-glucose 6-phosphate = beta-D-fructose 6-phosphate [RHEA:11816]
Member: triose-phosphate isomerase (EC 5.3.1.1). Genes: tpiA (OR37_00190, R0D5S5)
  D-glyceraldehyde 3-phosphate = dihydroxyacetone phosphate [RHEA:18585]
